MapMan bin: Cell wall organisation > lignin > monolignol biosynthesis
Species: Helianthus annuus
Database: MapMan bin assignment (PLAZA 5.0)
Identifier: 21.6.1
Parent bin: Cell wall organisation > lignin
Child terms with annotated genes: Cell wall organisation > lignin > monolignol biosynthesis > hydroxycinnamoyl-CoA:quinate/shikimate O-hydroxycinnamoyltransferase (HCT) (4); Cell wall organisation > lignin > monolignol biosynthesis > Cyt-P450 hydroxylase electron supply (6); Cell wall organisation > lignin > monolignol biosynthesis > p-coumaroyl shikimate/quinate 3'-hydroxylase (C3'H) (2); Cell wall organisation > lignin > monolignol biosynthesis > caffeoyl shikimate esterase (CSE) (3); Cell wall organisation > lignin > monolignol biosynthesis > caffeoyl-CoA 3-O-methyltransferase (CCoA-OMT) (19); Cell wall organisation > lignin > monolignol biosynthesis > cinnamoyl-CoA reductase (CCR) (3); Cell wall organisation > lignin > monolignol biosynthesis > ferulate 5-hydroxylase (F5H) (6); Cell wall organisation > lignin > monolignol biosynthesis > caffeic acid O-methyltransferase (COMT) (5); Cell wall organisation > lignin > monolignol biosynthesis > cinnamyl-alcohol dehydrogenase (3); Cell wall organisation > lignin > monolignol biosynthesis > Cyt-P450 hydroxylase scaffold protein (MSBP) (11)

Cell wall organisation > lignin > monolignol biosynthesis > hydroxycinnamoyl-CoA:quinate/shikimate O-hydroxycinnamoyltransferase (HCT) (4):
- HanXRQChr05g0152931
- HanXRQChr09g0274131
- HanXRQChr05g0152911
- HanXRQChr16g0499411

Cell wall organisation > lignin > monolignol biosynthesis > Cyt-P450 hydroxylase electron supply (6):
- HanXRQChr12g0358301
- HanXRQChr12g0365411
- HanXRQChr05g0142991
- HanXRQChr09g0254451
- HanXRQChr12g0358291
- HanXRQChr09g0244761

Cell wall organisation > lignin > monolignol biosynthesis > p-coumaroyl shikimate/quinate 3'-hydroxylase (C3'H) (2):
HanXRQChr12g0380411 HanXRQChr01g0007601

Cell wall organisation > lignin > monolignol biosynthesis > caffeoyl shikimate esterase (CSE) (3):
- HanXRQChr04g0096821
- HanXRQChr10g0304561
- HanXRQChr16g0504241

Cell wall organisation > lignin > monolignol biosynthesis > caffeoyl-CoA 3-O-methyltransferase (CCoA-OMT) (19):
- HanXRQChr00c0011g0571041
- HanXRQChr01g0002551
- HanXRQChr01g0002561
- HanXRQChr07g0187941
- HanXRQChr09g0238211
- HanXRQChr09g0238231
- HanXRQChr09g0238271
- HanXRQChr09g0238291
- HanXRQChr09g0238311
- HanXRQChr09g0238541
- HanXRQChr10g0301461
- HanXRQChr10g0301961
- HanXRQChr12g0381911
- HanXRQChr14g0449041
- HanXRQChr15g0463121
- HanXRQChr15g0463131
- HanXRQChr15g0473671
- HanXRQChr16g0514961
- HanXRQChr16g0514971

Cell wall organisation > lignin > monolignol biosynthesis > cinnamoyl-CoA reductase (CCR) (3):
HanXRQChr07g0200611, HanXRQChr16g0499671, HanXRQChr16g0499681

Cell wall organisation > lignin > monolignol biosynthesis > ferulate 5-hydroxylase (F5H) (6):
HanXRQChr09g0260821, HanXRQChr11g0325611, HanXRQChr11g0325711, HanXRQChr11g0325721, HanXRQChr15g0483821, HanXRQChr16g0531151

Cell wall organisation > lignin > monolignol biosynthesis > caffeic acid O-methyltransferase (COMT) (5):
- HanXRQChr04g0117891
- HanXRQChr08g0225941
- HanXRQChr08g0225951
- HanXRQChr08g0225961
- HanXRQChr08g0225971

Cell wall organisation > lignin > monolignol biosynthesis > cinnamyl-alcohol dehydrogenase (3):
HanXRQChr15g0491811, HanXRQChr16g0509211, HanXRQChr17g0570601

Cell wall organisation > lignin > monolignol biosynthesis > Cyt-P450 hydroxylase scaffold protein (MSBP) (11):
HanXRQChr04g0110251, HanXRQChr08g0209241, HanXRQChr08g0209691, HanXRQChr08g0209741, HanXRQChr08g0210051, HanXRQChr10g0291911, HanXRQChr13g0397981, HanXRQChr15g0495601, HanXRQChr16g0504271, HanXRQChr17g0536361, HanXRQChr17g0540961
